Organism: Pseudomonas brassicacearum. Proteins placed by automatic annotation (unreviewed entries).

Sub-pathway: XMP from IMP
Step 1 of 1: IMP dehydrogenase (EC 1.1.1.205). Genes: guaB (BK659_10700, A0A423H872), guaB (BK660_20600, A0A423HYL6)
  IMP + NAD(+) + H2O = XMP + NADH + H(+) [RHEA:11708]

Pathway: XMP biosynthesis via de novo pathway (purine metabolism) in Pseudomonas brassicacearum.
